Organism: Boechera stricta
Source: BstrictaCyc enzyme list, placed on PMN pathways by enzyme name (computationally predicted pathway/genome database)

Reactions in order:
1. ammonium + L-glutamate + ATP => H+ + L-glutamine + ADP + phosphate (EC 6.3.1.2)
   enzyme: glutamine synthetase, encoded by Bostr.19424s0888, Bostr.9638s0080, Bostr.11793s0072, Bostr.26959s0298, Bostr.29044s0054, Bostr.25219s0551, Bostr.2902s0394
2. L-glutamine + 2-oxoglutarate + NADH + H+ => 2 L-glutamate + NAD+ (EC 1.4.1.14)
   enzyme: glutamate synthase, encoded by Bostr.11352s0002, Bostr.26833s0936

Genes (9): Bostr.19424s0888, Bostr.9638s0080, Bostr.11793s0072, Bostr.26959s0298, Bostr.29044s0054, Bostr.25219s0551, Bostr.2902s0394, Bostr.11352s0002, Bostr.26833s0936

Pathway name: ammonia assimilation cycle I

Identifier: PWY-6963
Synonyms: GS/GOGAT pathway
Pathway class: Ammonia Assimilation
Part of: superpathway of ammonia assimilation (plants)
Sub-pathways: L-glutamine biosynthesis I; L-glutamate biosynthesis IV
Evidence in the reference record: computational

Summary (from the reference record of this pathway):
The primary nitrogen assimilation routes in photosynthetic eukaryotes and prokaryotes are nitrogen fixation, nitrate assimilation, and ammonia assimilation. Ammonia is liberated by photorespiration, protein and amino acid metabolism, and the breakdown of nitrogen transport compounds. The rate of ammonia generation during photorespiration is about 10 times the rate of nitrate assimilation. The ammonia released from photorespiration is immediately re-assimilated via the ammonia assimilation cycle. The net result of this cycle is the conversion of one molecule of ammonia to one molecule of glutamate at the expense of one ATP molecule. The pathway includes two steps catalyzed by glutamine synthetase (GS) and glutamate synthase (also known as glutamine oxoglutarate aminotansferase or GOGAT), and thus is often referred to as the GS/GOGAT pathway. Two types of GOGAT are known in photosynthetic organisms - NADH-dependent, and ferredoxin-dependent. NADH-GOGAT is found in the nucleus of vascular plants, fungi, and diatoms. The ferredoxin-dependent enzyme is only found in Cyanobacteria and photosynthetic eukaryotes (see ammonia assimilation cycle II). An NADPH-dependent version of GOGAT is found in non-photosynthetic bacteria and archaea (see ammonia assimilation cycle III).
